One subsystem of 1982626.4 (emmamglass/ProbioticsAndWomensHealth), a genome-scale metabolic model of Faecalibacillus intestinalis: 20 reactions and 2 genes.
The model file names no subsystems; reactions are grouped by the subsystem or pathway that their identifiers have in BiGG, VMH, KEGG or MetaCyc, so a group may be only a fragment of its pathway.
The model names genes by KEGG entries, such as ppy:PPE_00921. These are probably homologs, not this organism's own genes.

1. 1,2-Dihydronaphthalene-1,2-diol dehydrogenase, EC 1.3.1.20
   1,2-Dihydronaphthalene-1,2-diol + NADP => 1,2-Naphthalenediol + NADPH + H+  (cytosol)
   Genes: ppy:PPE_00921

2. glutathione-S-transferase, EC 2.5.1.18
   2,3-Epoxyaflatoxin B1 + GSH <=> Aflatoxin B1exo-8,9-epoxide-GSH  (cytosol)
   Genes: sas:SAS0873

3. 1,1-Dichloroethylene-Epoxide:Glutathione S-(Chloroepoxyethyl)Transferase [2-(S-Glutathionyl)Acetyl-Chloride-Forming], EC 2.5.1.18
   2,2-Dichlorooxirane + GSH <=> 2-(S-Glutathionyl)acetyl chloride + H+ + Cl-  (cytosol)
   Genes: sas:SAS0873

4. Trichloroethene:Glutathione S-(1,2-Dichlorovinyl)Transferase, EC 2.5.1.18
   TCE + GSH <=> DCVG + H+ + Cl-  (cytosol)
   Genes: sas:SAS0873

5. 2-(S-Glutathionyl)Acetyl-Chloride:Glutathione 2-(S-Glutathionyl)Acetyltransferase, EC 2.5.1.18
   GSH + 2-(S-Glutathionyl)acetyl chloride <=> 2-(S-Glutathionyl)acetyl glutathione + H+ + Cl-  (cytosol)
   Genes: sas:SAS0873

6. Chloroacetyl-Chloride:Glutathione S-Chloroacetyltransferase, EC 2.5.1.18
   Chloroacetyl chloride + GSH <=> S-(2-Chloroacetyl)glutathione + H+ + Cl-  (cytosol)
   Genes: sas:SAS0873

7. 1-Nitro-5-Hydroxy-6-Glutathionyl-5,6-Dihydronaphthalene Glutathione-Lyase (Epoxide-Forming), EC 2.5.1.18
   1-Nitronaphthalene-5,6-oxide + GSH <=> 1-Nitro-5-hydroxy-6-glutathionyl-5,6-dihydronaphthalene  (cytosol)
   Genes: sas:SAS0873

8. 1-Nitro-7-Hydroxy-8-Glutathionyl-7,8-Dihydronaphthalene Glutathione-Lyase (Epoxide-Forming), EC 2.5.1.18
   1-Nitronaphthalene-7,8-oxide + GSH <=> 1-Nitro-7-hydroxy-8-glutathionyl-7,8-dihydronaphthalene  (cytosol)
   Genes: sas:SAS0873

9. 2,3-Dihydro-2-S-Glutathionyl-3-Hydroxy Bromobenzene Glutathione-Lyase (Epoxide-Forming), EC 2.5.1.18
   Bromobenzene-2,3-oxide + GSH <=> 2,3-Dihydro-2-S-glutathionyl-3-hydroxy bromobenzene  (cytosol)
   Genes: sas:SAS0873

10. 7,8-dihydro-7-hydroxy-8-S-glutathionyl-benzo[a]pyrene hydrolase, EC 2.5.1.18
   Benzo[a]pyrene-cis-7,8-dihydrodiol + GSH <=> 7,8-Dihydro-7-hydroxy-8-S-glutathionyl-benzo[a]pyrene + H2O  (cytosol)
   Genes: sas:SAS0873

11. (1S)-Hydroxy-(2S)-Glutathionyl-1,2-Dihydronaphthalene Glutathione-Lyase (Epoxide-Forming), EC 2.5.1.18
   (1S,2R)-Naphthalene epoxide + GSH <=> (1S)-Hydroxy-(2S)-glutathionyl-1,2-dihydronaphthalene  (cytosol)
   Genes: sas:SAS0873

12. S-(2,2-Dichloro-1-Hydroxy)Ethyl-Glutathione 2,2-Dichloroacetaldehyde-Lyase (Glutathione-Forming), EC 2.5.1.18
   2,2-Dichloroacetaldehyde + GSH <=> S-(2,2-Dichloro-1-hydroxy)ethyl glutathione  (cytosol)
   Genes: sas:SAS0873

13. 4,5-Dihydro-4-Hydroxy-5-S-Glutathionyl-Benzo[A]Pyrene Glutathione-Lyase (Epoxide-Forming), EC 2.5.1.18
   Benzo[a]pyrene-4,5-oxide + GSH <=> 4,5-Dihydro-4-hydroxy-5-S-glutathionyl-benzo[a]pyrene  (cytosol)
   Genes: sas:SAS0873

14. 2-Bromoacetaldehyde:Glutathione S-(Formylmethyl)Transferase, EC 2.5.1.18
   2-Bromoacetaldehyde + GSH <=> HBr + S-(Formylmethyl)glutathione + H+  (cytosol)
   Genes: sas:SAS0873

15. 1,2-Dibromoethane:Glutathione Ethylenetransferase, EC 2.5.1.18
   1,2-Dibromoethane + GSH <=> Glutathione episulfonium ion + H+ + 2 HBr  (cytosol)
   Genes: sas:SAS0873

16. (1R)-Glutathionyl-(2R)-Hydroxy-1,2-Dihydronaphthalene Glutathione-Lyase (Epoxide-Forming), EC 2.5.1.18
   GSH + (1S,2R)-Naphthalene epoxide <=> (1R)-Glutathionyl-(2R)-hydroxy-1,2-dihydronaphthalene  (cytosol)
   Genes: sas:SAS0873

17. 3,4-Dihydro-3-Hydroxy-4-S-Glutathionyl Bromobenzene Glutathione-Lyase (Epoxide-Forming), EC 2.5.1.18
   Bromobenzene-3,4-oxide + GSH <=> 3,4-Dihydro-3-hydroxy-4-S-glutathionyl bromobenzene  (cytosol)
   Genes: sas:SAS0873

18. 1-Nitro-5-Glutathionyl-6-Hydroxy-5,6-Dihydronaphthalene Glutathione-Lyase (Epoxide-Forming), EC 2.5.1.18
   GSH + 1-Nitronaphthalene-5,6-oxide <=> 1-Nitro-5-glutathionyl-6-hydroxy-5,6-dihydronaphthalene  (cytosol)
   Genes: sas:SAS0873

19. (1R)-Hydroxy-(2R)-Glutathionyl-1,2-Dihydronaphthalene Glutathione-Lyase (Epoxide-Forming), EC 2.5.1.18
   (1R,2S)-Naphthalene epoxide + GSH <=> (1R)-Hydroxy-(2R)-glutathionyl-1,2-dihydronaphthalene  (cytosol)
   Genes: sas:SAS0873

20. 1-Nitro-7-Glutathionyl-8-Hydroxy-7,8-Dihydronaphthalene Glutathione-Lyase (Epoxide-Forming), EC 2.5.1.18
   GSH + 1-Nitronaphthalene-7,8-oxide <=> 1-Nitro-7-glutathionyl-8-hydroxy-7,8-dihydronaphthalene  (cytosol)
   Genes: sas:SAS0873

Genes: ppy:PPE_00921, sas:SAS0873

Subsystem: Metabolism of xenobiotics by cytochrome P450